# Vesicle trafficking > endocytic trafficking > ubiquitylated cargo adaptation > cargo deubiquitination > deubiquitinase recruiting protein (BRO1)

Organism: Selaginella moellendorffii
Source: MapMan bin assignment (PLAZA 5.0)

Genes assigned to this bin (1):
- SMO141G0055

Identifier: 22.4.3.2.2
Parent bin: Vesicle trafficking > endocytic trafficking > ubiquitylated cargo adaptation > cargo deubiquitination
